Pathway: Histidine metabolism - Pedobacter aquae
KEGG pathway pej00340
Organism: Pedobacter aquae (Prokaryotes > Bacteria > Bacteroidota > Pedobacter)
Genes are placed on KEGG's reference pathway by orthology. The organism may not use every step.
Class: Metabolism > Amino acid metabolism

Histidine biosynthesis, PRPP => histidine (module M00026, partly present)
(1) 5-Phospho-alpha-D-ribose 1-diphosphate <=> 1-(5-Phospho-D-ribosyl)-ATP. 1-(5-Phospho-D-ribosyl)-ATP + Diphosphate <=> ATP + 5-Phospho-alpha-D-ribose 1-diphosphate (R01071, EC 2.4.2.17). Catalysed by ATP phosphoribosyltransferase: FYC62_06970.
(2) 1-(5-Phospho-D-ribosyl)-ATP => Phosphoribosyl-AMP. 1-(5-Phospho-D-ribosyl)-ATP + H2O <=> Phosphoribosyl-AMP + Diphosphate (R04035, EC 3.6.1.31). Catalysed by phosphoribosyl-AMP cyclohydrolase / phosphoribosyl-ATP pyrophosphohydrolase: FYC62_07015.
(3) Phosphoribosyl-AMP => 5-(5-Phospho-D-ribosylaminoformimino)-1-(5-phosphoribosyl)-imidazole-4-carboxamide. Phosphoribosyl-AMP + H2O <=> 5-(5-Phospho-D-ribosylaminoformimino)-1-(5-phosphoribosyl)-imidazole-4-carboxamide (R04037, EC 3.5.4.19). Catalysed by phosphoribosyl-AMP cyclohydrolase / phosphoribosyl-ATP pyrophosphohydrolase: FYC62_07015.
(4) 5-(5-Phospho-D-ribosylaminoformimino)-1-(5-phosphoribosyl)-imidazole-4-carboxamide <=> N-(5'-Phospho-D-1'-ribulosylformimino)-5-amino-1-(5''-phospho-D-ribosyl)-4-imidazolecarboxamide (R04640, EC 5.3.1.16). Catalysed by phosphoribosylformimino-5-aminoimidazole carboxamide ribotide isomerase: FYC62_06995.
(5) N-(5'-Phospho-D-1'-ribulosylformimino)-5-amino-1-(5''-phospho-D-ribosyl)-4-imidazolecarboxamide => D-erythro-1-(Imidazol-4-yl)glycerol 3-phosphate. N-(5'-Phospho-D-1'-ribulosylformimino)-5-amino-1-(5''-phospho-D-ribosyl)-4-imidazolecarboxamide + L-Glutamine <=> D-erythro-1-(Imidazol-4-yl)glycerol 3-phosphate + 1-(5'-Phosphoribosyl)-5-amino-4-imidazolecarboxamide + L-Glutamate (R04558, EC 4.3.2.10). Catalysed by imidazole glycerol-phosphate synthase subunit HisH: hisH (FYC62_06990).
(6) D-erythro-1-(Imidazol-4-yl)glycerol 3-phosphate => 3-(Imidazol-4-yl)-2-oxopropyl phosphate. D-erythro-1-(Imidazol-4-yl)glycerol 3-phosphate <=> 3-(Imidazol-4-yl)-2-oxopropyl phosphate + H2O (R03457, EC 4.2.1.19). Catalysed by imidazoleglycerol-phosphate dehydratase / histidinol-phosphatase: hisB (FYC62_06985).
(7) 3-(Imidazol-4-yl)-2-oxopropyl phosphate <=> L-Histidinol phosphate. L-Histidinol phosphate + 2-Oxoglutarate <=> 3-(Imidazol-4-yl)-2-oxopropyl phosphate + L-Glutamate (R03243, EC 2.6.1.9). Catalysed by histidinol-phosphate aminotransferase: hisC (FYC62_06980).
(8) L-Histidinol phosphate => L-Histidinol. L-Histidinol phosphate + H2O <=> L-Histidinol + Orthophosphate (R03013, EC 3.1.3.15). Catalysed by imidazoleglycerol-phosphate dehydratase / histidinol-phosphatase: hisB.
(9) L-Histidinol => L-Histidinal. L-Histidinol + NAD+ <=> L-Histidinal + NADH + H+ (R03012, EC 1.1.1.23). Catalysed by histidinol dehydrogenase: hisD (FYC62_06975).
(10) L-Histidinal => L-Histidine. L-Histidinal + H2O + NAD+ <=> L-Histidine + NADH + H+ (R01163, EC 1.1.1.23). Catalysed by histidinol dehydrogenase: hisD.

Further reactions
* N-Formimino-L-glutamate => L-Glutamate. N-Formimino-L-glutamate + H2O <=> L-Glutamate + Formamide (R02285, EC 3.5.3.8). Catalysed by formiminoglutamase: FYC62_15180.
* L-Histidine => Hercynine. L-Histidine + 3 S-Adenosyl-L-methionine + H+ <=> Hercynine + 3 S-Adenosyl-L-homocysteine (R01169, EC 2.1.1.44). Catalysed by L-histidine Nalpha-methyltransferase: FYC62_13765.
